Pathway: RNA polymerase - Capsulimonas corticalis
KEGG pathway ccot03020
Organism: Capsulimonas corticalis (Prokaryotes > Bacteria > Armatimonadota > Capsulimonas)
Projected from a reference pathway through KEGG orthologs, so not all of it need apply to this organism.
Class: Genetic Information Processing > Transcription

Genes
* CCAX7_33530: hypothetical protein [K03043; EC 2.7.7.6]
* rpoC (CCAX7_33540): DNA-directed RNA polymerase subunit beta' [K03046; EC 2.7.7.6]
* rpoA (CCAX7_33880): DNA-directed RNA polymerase subunit alpha [K03040; EC 2.7.7.6]
